One subsystem of EMBL GEMs Desulfotomaculum thermosubterraneum DSM 16057, a genome-scale metabolic model of Desulfotomaculum thermosubterraneum DSM 16057: 5 reactions and 6 genes.
The model file names no subsystems; reactions are grouped by the subsystem or pathway that their identifiers have in BiGG, VMH, KEGG or MetaCyc, so a group may be only a fragment of its pathway.

reaction | equation | compartment | EC | gene rule | PMID
1,3-propanediol dehydrogenase | H+ + Nicotinamide adenine dinucleotide - reduced + 3-Hydroxypropanal <=> Nicotinamide adenine dinucleotide + 1,3-Propanediol | cytosol | 1.1.1.202 | WP_072867935.1 or WP_072868752.1 | -
Isobutyryl-CoA mutase | Butanoyl-CoA <=> Isobutyryl-CoA | cytosol | 5.4.99.13 | WP_013822304.1 and WP_072867114.1 | -
3-oxoacid CoA-transferase (Succinyl-CoA: 4-hydroxybutanoate) | Gamma-hydroxybutyrate + Succinyl-CoA <=> Succinate + 4-Hydroxybutanoyl-CoA | cytosol | - | - | -
Pyruvate,phosphate dikinase. | ATP + Phosphate + Pyruvate => AMP + H+ + Phosphoenolpyruvate + Diphosphate | cytosol | 2.7.9.1 | WP_072866741.1 | -
Vinylacetyl-CoA Delta-isomerase | Vinylacetyl-CoA <=> Crotonoyl-CoA | cytosol | 5.3.3.3 | WP_072867350.1 | -

Subsystem: Central Metabolism